Oleoyl-phe metabolism

Organism: Gallus gallus
Source: Reactome R-GGA-9673163; GO: adaptive thermogenesis (GO:1990845)

Inferred computationally, by protein orthology, from the curated human pathway; names of forms and residue numbers follow that pathway's proteins.

Evidence (PubMed): 27374330

Part of: Mitochondrial Uncoupling

Steps (the source gives no order; links and order are inferred where one step's product is used by another):

(1) PM20D1 hydrolyzes oleoyl-phe
H2O + oleoyl-Phe -> L-Phe + OLEA
Location: extracellular region
Catalysed by: PM20D1, hydrolase activity, acting on carbon-nitrogen (but not peptide) bonds, in linear amides (EC 3.5.1)
Where:
  oleoyl-Phe = N-oleoyl-L-phenylalaninate
  L-Phe = L-phenylalanine zwitterion
  OLEA = oleate
Evidence (PubMed): 27374330
Followed by: step 2

(2) PM20D1 transforms oleoyl-phe from oleate and phe
L-Phe + OLEA -> H2O + oleoyl-Phe
Location: extracellular region
Catalysed by: PM20D1, hydrolase activity, acting on carbon-nitrogen (but not peptide) bonds, in linear amides (EC 3.5.1)
Evidence (PubMed): 27374330
Followed by: step 1

Members (1): PM20D1